Fatty acid oxidation in Treponema medium ATCC 700293
Subsystem of AGORA2 Treponema medium ATCC 700293, a genome-scale metabolic model of Treponema medium ATCC 700293, version 2.01. It holds 8 reactions and 4 genes.

1. acetyl-CoA C-acyltransferase (butanoyl-CoA) (r), EC 2.3.1.16
   Acetyl-CoA + Butanoyl-CoA ⇌ 3-Oxohexanoyl-CoA + Coenzyme A  (cytosol)
   Genes: HMPREF9195_RS08075 or HMPREF9195_RS08075
   MetaNetX MNXR343

2. acetyl-CoA C-acyltransferase (hexanoyl-CoA) (r), EC 2.3.1.16
   Acetyl-CoA + Hexanoyl-CoA (n-C6:0CoA) ⇌ 3-Oxooctanoyl-CoA + Coenzyme A  (cytosol)
   Genes: HMPREF9195_RS08075
   MetaNetX MNXR344

3. acetyl-CoA C-acyltransferase (octanoyl-CoA) (r), EC 2.3.1.16
   Acetyl-CoA + Octanoyl-CoA (n-C8:0CoA) ⇌ 3-Oxodecanoyl-CoA + Coenzyme A  (cytosol)
   Genes: HMPREF9195_RS08075
   MetaNetX MNXR345

4. acetyl-CoA C-acyltransferase (decanoyl-CoA) (r), EC 2.3.1.16
   Acetyl-CoA + Decanoyl-CoA (n-C10:0CoA) ⇌ 3-Oxododecanoyl-CoA + Coenzyme A  (cytosol)
   Genes: HMPREF9195_RS08075
   MetaNetX MNXR346

5. acetyl-CoA C-acyltransferase (dodecanoyl-CoA) (r), EC 2.3.1.16
   Acetyl-CoA + Dodecanoyl-CoA (n-C12:0CoA) ⇌ 3-Oxotetradecanoyl-CoA + Coenzyme A  (cytosol)
   Genes: HMPREF9195_RS08075
   MetaNetX MNXR347

6. acetyl-CoA C-acyltransferase (tetradecanoyl-CoA) (r), EC 2.3.1.16
   Acetyl-CoA + Tetradecanoyl-CoA (n-C14:0CoA) ⇌ 3-oxopalmitoyl-CoA(4-) + Coenzyme A  (cytosol)
   Genes: HMPREF9195_RS08075
   MetaNetX MNXR348

7. Acetyl Coenzyme A Acp Transacylase, EC 2.3.1.38
   acyl carrier protein + Acetyl-CoA ⇌ Acetyl-ACP + Coenzyme A  (cytosol)
   Genes: HMPREF9195_RS02255 and HMPREF9195_RS02215
   MetaNetX MNXR35617

8. Malonyl Coenzyme A-Acp Transacylase, EC 2.3.1.85
   acyl carrier protein + Malonyl-CoA ⇌ Coenzyme A + Malonyl-[acyl-carrier protein]  (cytosol)
   Genes: HMPREF9195_RS02250
   MetaNetX MNXR35619

Genes: HMPREF9195_RS08075, HMPREF9195_RS02255, HMPREF9195_RS02215, HMPREF9195_RS02250